# Carbohydrate metabolism > nucleotide sugar biosynthesis > UDP-N-acetylglucosamine biosynthesis > salvage biosynthesis > N-acetylglucosamine kinase

Organism: Lotus japonicus
Source: MapMan bin assignment (MapMan store resource 543)

Genes assigned to this bin (1):
- lotjagi1g1v0047700

Identifier: 3.13.9.2.1
Parent bin: Carbohydrate metabolism > nucleotide sugar biosynthesis > UDP-N-acetylglucosamine biosynthesis > salvage biosynthesis
